Urea cycle in Mus musculus
Subsystem of iMM1865 (Mouse-GEM), a genome-scale metabolic model of Mus musculus. It holds 40 reactions and 23 genes.

1. Acetylornithine deacetylase, EC 3.5.1.14, 3.5.1.16
   H2O + N(2)-Acetyl-L-Ornithine -> Acetate + Ornithine  (cytoplasm)
   Genes: Acy1

2. Aspartoacylase
   H2O + N-Acetyl-L-Asparagine <-> Acetate + L-Asparagine  (cytoplasm)
   Genes: Acy3

3. Glycine amidinotransferase (c), EC 2.1.4.1
   Glycine + L-Arginine <-> Ornithine + Guanidinoacetic Acid  (cytoplasm)
   Genes: Gatm

4. Guanidinoacetate N-methyltransferase (c), EC 2.1.1.2
   S-Adenosyl-L-Methionine + Guanidinoacetic Acid <-> H+ + S-Adenosyl-L-Homocysteine + Creatine  (cytoplasm)
   Genes: Gamt

5. ATP Creatine kinase (c), EC 2.7.3.2
   ATP + Creatine -> ADP + H+ + Phosphocreatine  (cytoplasm)
   Genes: Ckb or Ckm

6. Creatinine synthase
   Phosphocreatine -> Orthophosphate + Creatinine  (cytoplasm)

7. Creatine transport to/from mitochondria via diffusion
   Creatine [cytoplasm] -> Creatine [mitochondrion]

8. ATP Creatine kinase, EC 2.7.3.2
   ATP + Creatine -> H+ + ADP + Phosphocreatine  (mitochondrion)
   Genes: Ckmt1 or Ckmt2

9. Phosphocreatine transport to/from mitochondria via diffusion
   Phosphocreatine [mitochondrion] -> Phosphocreatine [cytoplasm]

10. Ornithine Decarboxylase, EC 4.1.1.17
   H+ + Ornithine -> CO2 + Putrescine  (cytoplasm)
   Genes: Odc1

11. Spermidine synthase, EC 2.5.1.16
   S-Adenosylmethioninamine + Putrescine -> H+ + 5-Methylthioadenosine + Spermidine  (cytoplasm)
   Genes: Srm

12. Spermine synthase, EC 2.5.1.16, 2.5.1.22
   S-Adenosylmethioninamine + Spermidine -> H+ + Spermine + 5-Methylthioadenosine  (cytoplasm)
   Genes: Sms or Srm

13. Spermidine acetyltransferase, EC 2.3.1.57
   Acetyl Coenzyme A + Spermidine <-> H+ + CoA + N(1)-Acetylspermidine  (cytoplasm)

14. Spermidine acetyltransferase (N8), EC 2.3.1.57, 2.6.1.29
   Acetyl Coenzyme A + Spermidine <-> H+ + CoA + N(8)-Acetylspermidine  (cytoplasm)

15. Deoxyhypusine Synthase, EC 2.5.1.46
   NAD+ + Spermidine <-> H+ + NADH + Dehydrospermidine  (cytoplasm)

16. Deoxyhypusine Synthase
   Dehydrospermidine <-> Trimethylenediaminium + 1-Pyrroline  (cytoplasm)

17. RE0691, EC 2.6.1.82
   4-Aminobutanal <-> H2O + 1-Pyrroline  (cytoplasm)

18. Arginase (m), EC 3.5.3.1
   H2O + L-Arginine -> Urea + Ornithine  (mitochondrion)
   Genes: Arg2

19. Ornithine carbamoyltransferase, irreversible, EC 2.1.3.3
   Ornithine + Carbamoyl Phosphate -> H+ + Orthophosphate + L-Citrulline  (mitochondrion)
   Genes: Otc

20. L-Ornithine:2-oxo-acid aminotransferase, EC 2.6.1.13
   2-Oxoglutarate + Ornithine <-> L-Glutamate + L-Glutamate 5-Semialdehyde  (mitochondrion)
   Genes: Oat

21. L-Glutamate 5-semialdehyde:NAD+ oxidoreductase Arginine and proline metabolism EC:1.5.1.12, EC 1.2.1.88
   H2O + NAD+ + L-Glutamate 5-Semialdehyde <-> 2 H+ + NADH + L-Glutamate  (mitochondrion)
   Genes: Aldh4a1

22. N acteylglutamate synthase  mitochondrial, EC 2.3.1.1
   L-Glutamate + Acetyl Coenzyme A -> H+ + CoA + N-Acetyl-L-Glutamate  (mitochondrion)
   Genes: Nags

23. Glutamate 5-kinase (m), EC 2.7.2.11
   L-Glutamate + ATP -> ADP + L-Glutamate 5-Phosphate  (mitochondrion)
   Genes: Aldh18a1

24. Glutamate-5-semialdehyde dehydrogenase, mitochondria, EC 1.2.1.41
   H+ + NADPH + L-Glutamate 5-Phosphate -> NADP+ + Orthophosphate + L-Glutamate 5-Semialdehyde  (mitochondrion)
   Genes: Aldh18a1

25. Urea transport via diffusion
   Urea [cytoplasm] <-> Urea [mitochondrion]
   Genes: Aqp9

26. Sarcosine dehydrogenase (m)
   FAD + Sarcosine + 5,6,7,8-Tetrahydrofolate -> FADH2 + Glycine + 5,10-Methylenetetrahydrofolate  (mitochondrion)
   Genes: Sardh

27. Carbamoyl phosphate synthase (ammonia), EC 6.3.4.16
   H2O + CO2 + 2 ATP + Ammonium -> 3 H+ + 2 ADP + Orthophosphate + Carbamoyl Phosphate  (mitochondrion)
   Genes: Cps1

28. L-Glutamine:pyruvate aminotransferase Glutamate metabolism EC:2.6.1.15
   Pyruvate + L-Glutamine -> L-Alanine + 2-Oxoglutaramate  (cytoplasm)

29. 2-Oxoglutaramate amidohydrolase Glutamate metabolism EC:3.5.1.3, EC 3.5.1.111
   H2O + 2-Oxoglutaramate -> Ammonium + 2-Oxoglutarate  (cytoplasm)
   Genes: Nit2

30. Alanine Transaminase, EC 2.6.1.42
   2-Oxoglutarate + (S)-2-Aminobutanoate <-> 2-Oxobutanoate + L-Glutamate  (cytoplasm)

31. L-Glutamine:pyruvate aminotransferase Glutamate metabolism EC:2.6.1.15
   Pyruvate + L-Glutamine -> L-Alanine + 2-Oxoglutaramate  (mitochondrion)

32. 2-Oxoglutaramate amidohydrolase Glutamate metabolism EC:3.5.1.3, EC 3.5.1.111
   H2O + 2-Oxoglutaramate -> 2-Oxoglutarate + Ammonium  (mitochondrion)
   Genes: Nit2

33. RE0688
   H2O + Oxygen + Spermine -> Ammonium + Hydrogen Peroxide + Spermine Monoaldehyde  (extracellular)
   Genes: Aoc1

34. RE0827
   H2O + Oxygen + Spermine Monoaldehyde -> Ammonium + Hydrogen Peroxide + Spermine Dialdehyde  (extracellular)
   Genes: Aoc1

35. RE0689
   H2O + Oxygen + Spermidine -> Ammonium + Hydrogen Peroxide + Spermidine Monoaldehyde 2  (extracellular)
   Genes: Aoc1

36. RE0690
   H2O + Oxygen + Spermidine Monoaldehyde 2 -> Ammonium + Hydrogen Peroxide + Spermidine Dialdehyde  (extracellular)
   Genes: Aoc1

37. RE0828
   H2O + Oxygen + Spermidine -> Ammonium + Hydrogen Peroxide + Spermidine Monoaldehyde 1  (extracellular)
   Genes: Aoc1

38. RE3367
   H2O + Oxygen + Spermidine Monoaldehyde 1 -> Ammonium + Hydrogen Peroxide + Spermidine Dialdehyde  (extracellular)
   Genes: Aoc1

39. Arginase, EC 3.5.3.1
   H2O + L-Arginine -> Ornithine + Urea  (cytoplasm)
   Genes: Arg1 or Arg2

40. L-glutamate 5-semialdehyde dehydratase (spontaneous)
   L-Glutamate 5-Semialdehyde -> H2O + H+ + 1-Pyrroline-5-Carboxylate  (cytoplasm)

Genes: Nags, Acy1, Arg2, Ckmt1, Ckmt2, Ckb, Ckm, Aldh18a1, Gamt, Gatm, Otc, Oat, Sardh, Sms, Srm, Aqp9, Cps1, Aldh4a1, Nit2, Aoc1, Acy3, Arg1, Odc1